A KEGG organism pathway
Organism: Pseudomonas oryzihabitans PRS08-11306 (Prokaryotes > Bacteria > other Gammaproteobacteria > Pseudomonas)
Derived from the reference map by orthology, which does not show that the pathway is active here.

## Interactions and regulation (reference wiring, genes placed by orthology)
Sulfate/Thiosulfate is linked to the complex of BJP27_09900 [cysA] + BJP27_09895 [cysW] + BJP27_09890 [cysU] + BJP27_00455 [cysP] (relation type not given).
Orthophosphate is linked to the complex of BJP27_10000 [pstB]/BJP27_15150 [pstB] + BJP27_10005 [pstA]/BJP27_15145 [pstA] + BJP27_10010 [pstC]/BJP27_15140 [pstC] + BJP27_02610 [pstS]/BJP27_10015 [pstS]/BJP27_15135 [pstS] (relation type not given).
Nitrate/Nitrite/Cyanate is linked to the complex of BJP27_04475 [nrtC] + BJP27_04470 [nrtB] + BJP27_04465 [nrtA] (relation type not given).
L-Lysine/L-Arginine/L-Ornithine is linked to the complex of BJP27_04570 [hisQ] + BJP27_04575 [hisM] + BJP27_04585 [hisP] (relation type not given).
Orthophosphoric monoester is linked to the complex of BJP27_08320 [phnC] + BJP27_08325 [phnE] + BJP27_08315 [phnD] (relation type not given).
L-Histidine is linked to the complex of BJP27_04585 [hisP] + BJP27_04570 [hisQ] + BJP27_04575 [hisM] + BJP27_04565 [hisJ] (relation type not given).
Lipopolysaccharide is linked to the complex of BJP27_13520 [wzt] + BJP27_13525 [wzm] (relation type not given).
Alkanesulfonate is linked to the complex of BJP27_08455 [ssuB]/BJP27_22650 [ssuB] + ssuC/BJP27_22645 [ssuC] + BJP27_08470 [ssuA]/BJP27_13065 [ssuA]/BJP27_22655 [ssuA] (relation type not given).
Spermidine/Putrescine is linked to BJP27_12430 [potD] (relation type not given).
Fe3+ is linked to the complex of BJP27_01585 [afuC]/BJP27_21150 [afuC]/BJP27_21290 [afuC] + BJP27_01580 [afuB]/BJP27_21155 [afuB]/BJP27_21295 [afuB] + BJP27_01570 [afuA]/BJP27_21145 [afuA]/BJP27_21285 [afuA] (relation type not given).
Molybdate is linked to the complex of BJP27_17995 [modC] + BJP27_17990 [modB] + BJP27_17985 [modA] (relation type not given).
L-Cystine is linked to the complex of BJP27_01205 [tcyC] + BJP27_01210 [tcyB] + BJP27_01215 [tcyA] (relation type not given).
L-Amino acid is linked to the complex of glnQ + BJP27_18340 [aapM] + BJP27_18335 [aapQ] + BJP27_18330 [aapJ] (relation type not given).
Lipoprotein is linked to the complex of BJP27_08205 [lolD] + BJP27_08200 [lolC_E_F]/BJP27_08210 [lolC_E_F] (relation type not given).
Putrescine is linked to the complex of BJP27_09815 [potI] + BJP27_09825 [potG] + BJP27_09830 [potF]/BJP27_09835 [potF] + BJP27_09820 [potH] (relation type not given).
Lipopolysaccharide is linked to the complex of BJP27_20750 [lptB] + BJP27_19765 [lptG] + BJP27_19760 [lptF] (relation type not given).
Heme is linked to the complex of BJP27_04815 [ccmA] + BJP27_04810 [ccmB] + BJP27_04805 [ccmC] (relation type not given).
Maltose/Maltodextrin is linked to BJP27_21640 [malK]/BJP27_03715 [msmX] (relation type not given).
Betaine/Choline/L-Proline is linked to the complex of BJP27_14770 [proV]/BJP27_22820 [proV] + BJP27_14775 [proW]/BJP27_22815 [proW] + BJP27_00160 [proX] group (BJP27_00160 [proX], BJP27_13675 [proX], BJP27_14070 [proX], BJP27_14780 [proX], BJP27_14785 [proX], BJP27_21310 [proX], BJP27_22775 [proX], BJP27_22810 [proX]) (relation type not given).
Betaine/Choline/L-Proline is linked to the complex of BJP27_09440 [opuA] + BJP27_09445 [opuBD]/BJP27_09455 [opuBD] + BJP27_09450 [opuC] (relation type not given).
Galactose oligosaccharide/Cyclomaltodextrin/Maltodextrin is linked to BJP27_21640 [malK]/BJP27_03715 [msmX] (relation type not given).
L-Valine/L-Leucine/L-Isoleucine is linked to the complex of BJP27_00635 [livF]/BJP27_16670 [livF]/BJP27_20445 [livF] + livG/BJP27_00615 [livG]/BJP27_16665 [livG] + livM/BJP27_00625 [livM]/BJP27_16660 [livM] + BJP27_00620 [livH]/BJP27_16655 [livH]/BJP27_20460 [livH] + BJP27_00630 [livK]/BJP27_16650 [livK]/BJP27_20465 [livK] (relation type not given).
Melibiose/Raffinose/Isomaltotriose is linked to BJP27_03715 [msmX] (relation type not given).
Mannitol/D-Sorbitol is linked to the complex of BJP27_21640 [malK]/BJP27_03715 [msmX] + BJP27_21645 [smoG] + BJP27_21650 [smoF] + BJP27_02115 [smoE]/BJP27_21655 [smoE] (relation type not given).
D-Methionine is linked to the complex of BJP27_00555 [metN]/BJP27_15245 [metN] + BJP27_00560 [metI]/BJP27_15250 [metI] + BJP27_00550 [metQ] group (BJP27_00550 [metQ], BJP27_00650 [metQ], BJP27_15255 [metQ], BJP27_15260 [metQ]) (relation type not given).
Urea is linked to the complex of BJP27_01920 [urtE]/BJP27_11400 [urtE] + BJP27_01915 [urtD]/BJP27_11395 [urtD] + BJP27_01910 [urtC]/BJP27_11390 [urtC] + BJP27_01905 [urtB]/BJP27_11385 [urtB] + BJP27_01900 [urtA]/BJP27_11380 [urtA] (relation type not given).
Sucrose/Maltose/alpha,alpha-Trehalose is linked to BJP27_11095 [aglK]/BJP27_03715 [msmX] (relation type not given).
Dipeptide/Heme/5-Aminolevulinate is linked to the complex of BJP27_20570 [dppF] + dppD + BJP27_20580 [dppC] + BJP27_20585 [dppB] + BJP27_13160 [dppA] group (BJP27_13160 [dppA], BJP27_20595 [dppA], BJP27_20600 [dppA], BJP27_20605 [dppA]) (relation type not given).
alpha,alpha-Trehalose/Maltose is linked to the complex of BJP27_21640 [malK] + BJP27_11085 [thuG] + BJP27_11080 [thuF] + BJP27_11075 [thuE] (relation type not given).
Cellobiose is linked to BJP27_03715 [msmX] (relation type not given).
alpha-1,5-L-Arabinobiose/alpha-1,5-L-Arabinotriose/alpha-1,5-L-Arabinotetraose is linked to BJP27_03715 [msmX] (relation type not given).
Chitobiose is linked to BJP27_03715 [msmX] (relation type not given).
Phospholipid is linked to the complex of BJP27_20770 [mlaF] + BJP27_20775 [mlaE] + BJP27_20785 [mlaC] + BJP27_20780 [mlaD] + BJP27_20790 [mlaB] (relation type not given).
Coelichelin/Fe-enterobactin is linked to the complex of BJP27_05250 [fepB]/BJP27_07790 [fagD] + BJP27_05260 [fepD]/BJP27_07795 [fepD] + fecE + BJP27_05265 [fepG]/BJP27_07800 [fepG] (relation type not given).
Fe(III)hydroxamate is linked to the complex of BJP27_05385 [fhuD] + BJP27_05390 [fhuB] + BJP27_05345 [fhuC] (relation type not given).
D-Glucose/D-Mannose is linked to the complex of BJP27_03715 [msmX] + BJP27_03720 [gtsC] + BJP27_03725 [gtsB] + BJP27_03730 [gtsA] (relation type not given).
Zinc cation is linked to the complex of BJP27_13055 [znuC] + BJP27_13060 [znuB] + BJP27_13045 [znuA] (relation type not given).
L-Arabinose is linked to the complex of araG + BJP27_07235 [araH] + BJP27_07225 [araF] (relation type not given).
D-Xylose is linked to the complex of BJP27_12780 [xylG]/BJP27_23500 [xylG] + BJP27_12775 [xylH]/BJP27_23505 [xylH] + BJP27_12785 [xylF]/BJP27_23495 [xylF] (relation type not given).
AI-2/D-Ribose/D-Xylose is linked to the complex of BJP27_02720 [rbsA]/BJP27_03105 [rbsA]/BJP27_13915 [rbsA] + BJP27_02725 [rbsC]/BJP27_03100 [rbsC]/BJP27_13905 [rbsC] + BJP27_02715 [rbsB]/BJP27_03110 [rbsB]/BJP27_13910 [rbsB] (relation type not given).
D-Fructose is linked to the complex of BJP27_09000 [frcA] + BJP27_08995 [frcC] + BJP27_08990 [frcB] (relation type not given).
sn-Glycerol 3-phosphate is linked to the complex of ugpC + BJP27_19565 [ugpE] + BJP27_19560 [ugpA] + BJP27_19555 [ugpB] (relation type not given).
myo-Inositol is linked to the complex of BJP27_16935 [inositol transport system ATP-binding protein] + BJP27_16940 [inositol transport system permease protein] + BJP27_16925 [inositol transport system substrate-binding protein] (relation type not given).

## Genes
BJP27_00455: thiosulfate transporter subunit [K02048]
BJP27_09885: ABC transporter permease [K23163]
BJP27_09890: sulfate ABC transporter permease subunit CysT [K02046]
BJP27_09895: sulfate ABC transporter permease subunit CysW [K02047]
BJP27_09900: sulfate ABC transporter ATP-binding protein [K02045; EC 7.3.2.3]
BJP27_04465: bicarbonate-binding protein [K15576]
BJP27_04470: nitrate ABC transporter, permease protein [K15577]
BJP27_04475: nitrate ABC transporter ATP-binding protein [K15578; EC 7.3.2.4]
BJP27_08470: sulfonate ABC transporter substrate-binding protein [K15553]
BJP27_13065: aliphatic sulfonate ABC transporter substrate-binding protein [K15553]
BJP27_22655: hypothetical protein [K15553]
ssuC (BJP27_08460): alkanesulfonate transporter permease subunit [K15554]
BJP27_22645: ABC transporter permease [K15554]
BJP27_08455: aliphatic sulfonates ABC transporter ATP-binding protein [K15555; EC 7.6.2.14]
BJP27_22650: ABC transporter [K15555; EC 7.6.2.14]
BJP27_17985: molybdate ABC transporter substrate-binding protein [K02020]
BJP27_17990: molybdenum ABC transporter permease subunit [K02018]
BJP27_17995: molybdenum ABC transporter ATP-binding protein [K02017; EC 7.3.2.5]
BJP27_01570: putative 2-aminoethylphosphonate ABC transporter substrate-binding protein [K02012]
BJP27_21145: iron ABC transporter substrate-binding protein [K02012]
BJP27_21285: iron ABC transporter substrate-binding protein [K02012]
BJP27_01580: phosphonate ABC transporter permease [K02011]
BJP27_21155: hypothetical protein [K02011]
BJP27_21295: hypothetical protein [K02011]
BJP27_01585: sulfate ABC transporter ATP-binding protein [K02010; EC 7.2.2.7]
BJP27_21150: ABC transporter ATP-binding protein [K02010; EC 7.2.2.7]
BJP27_21290: ABC transporter ATP-binding protein [K02010; EC 7.2.2.7]
BJP27_12430: spermidine/putrescine ABC transporter substrate-binding protein [K11069]
BJP27_09830: spermidine/putrescine ABC transporter substrate-binding protein PotF [K11073]
BJP27_09835: spermidine/putrescine ABC transporter substrate-binding protein PotF [K11073]
BJP27_09815: putrescine ABC transporter permease PotI [K11074]
BJP27_09820: putrescine ABC transporter permease PotH [K11075]
BJP27_09825: ABC transporter ATP-binding protein [K11076; EC 7.6.2.16]
BJP27_00160: glycine/betaine ABC transporter substrate-binding protein [K02002]
BJP27_13675: glycine/betaine ABC transporter substrate-binding protein [K02002]
BJP27_14070: glycine/betaine ABC transporter substrate-binding protein [K02002]
BJP27_14780: glycine/betaine ABC transporter substrate-binding protein [K02002]
BJP27_14785: glycine/betaine ABC transporter substrate-binding protein [K02002]
BJP27_21310: glycine/betaine ABC transporter substrate-binding protein [K02002]
BJP27_22775: ABC transporter substrate-binding protein [K02002]
BJP27_22810: histidine ABC transporter substrate-binding protein [K02002]
BJP27_14775: choline ABC transporter permease subunit [K02001]
BJP27_22815: ABC transporter permease [K02001]
BJP27_14770: choline ABC transporter ATP-binding protein [K02000; EC 7.6.2.9]
BJP27_22820: ABC transporter ATP-binding protein [K02000; EC 7.6.2.9]
BJP27_09450: glycine/betaine ABC transporter substrate-binding protein [K05845]
BJP27_09445: choline ABC transporter permease [K05846]
BJP27_09455: glycine/betaine ABC transporter permease [K05846]
BJP27_09440: glycine/betaine ABC transporter ATP-binding protein [K05847; EC 7.6.2.9]
BJP27_21640: ABC transporter ATP-binding protein [K10111; EC 7.5.2.-]
BJP27_03715: sugar ABC transporter ATP-binding protein [K10112; EC 7.5.2.-]
BJP27_02115: sugar ABC transporter substrate-binding protein [K10227]
BJP27_21655: sugar ABC transporter substrate-binding protein [K10227]
BJP27_21650: sugar ABC transporter permease [K10228]
BJP27_21645: sugar ABC transporter permease [K10229]
BJP27_11095: ABC transporter ATP-binding protein [K10235]
BJP27_11075: ABC transporter substrate-binding protein [K10236]
BJP27_11080: sugar ABC transporter permease [K10237]
BJP27_11085: sugar ABC transporter permease [K10238]
BJP27_20785: toluene tolerance protein [K07323]
BJP27_20780: outer membrane lipid asymmetry maintenance protein MlaD [K02067]
BJP27_20775: ABC transporter permease [K02066]
BJP27_20790: anti-anti-sigma factor [K07122]
BJP27_20770: phospholipid ABC transporter ATP-binding protein MlaF [K02065]
BJP27_03730: sugar ABC transporter substrate-binding protein [K17315]
BJP27_03725: ABC transporter permease [K17316]
BJP27_03720: sugar ABC transporter permease [K17317]
BJP27_02715: LacI family transcriptional regulator [K10439]
BJP27_03110: ABC transporter substrate-binding protein [K10439]
BJP27_13910: sugar ABC transporter substrate-binding protein [K10439]
BJP27_02725: ABC transporter permease [K10440]
BJP27_03100: ribose ABC transporter permease [K10440]
BJP27_13905: sugar ABC transporter permease [K10440]
BJP27_02720: sugar ABC transporter ATP-binding protein [K10441; EC 7.5.2.7]
BJP27_03105: ABC transporter [K10441; EC 7.5.2.7]
BJP27_13915: sugar ABC transporter [K10441; EC 7.5.2.7]
BJP27_02740: D-ribose pyranase [K06726; EC 5.4.99.62]
BJP27_07225: sugar ABC transporter substrate-binding protein [K10537]
BJP27_07235: arabinose ABC transporter permease [K10538]
araG (BJP27_07230): L-arabinose ABC transporter ATP-binding protein AraG [K10539; EC 7.5.2.12]
BJP27_12785: D-xylose ABC transporter substrate-binding protein [K10543]
BJP27_23495: ABC transporter substrate-binding protein [K10543]
BJP27_12775: sugar ABC transporter permease [K10544]
BJP27_23505: ABC transporter permease [K10544]
BJP27_12780: xylose ABC transporter ATP-binding protein [K10545; EC 7.5.2.10]
BJP27_23500: sugar ABC transporter ATP-binding protein [K10545; EC 7.5.2.10]
BJP27_08990: sugar ABC transporter [K10552]
BJP27_08995: ABC transporter permease [K10553]
BJP27_09000: sugar ABC transporter ATP-binding protein [K10554]
BJP27_16925: rhizopine-binding protein [K17213]
BJP27_16940: ABC transporter [K17214]
BJP27_16935: D-xylose ABC transporter ATP-binding protein [K17215]
BJP27_19555: sn-glycerol-3-phosphate ABC transporter substrate-binding protein [K05813]
BJP27_19560: glycerol-3-phosphate transporter permease [K05814]
BJP27_19565: glycerol-3-phosphate transporter [K05815]
ugpC (BJP27_19570): sn-glycerol-3-phosphate ABC transporter ATP-binding protein UgpC [K05816; EC 7.6.2.10]
BJP27_02610: hypothetical protein [K02040]
BJP27_10015: phosphate ABC transporter substrate-binding protein PstS [K02040]
BJP27_15135: phosphate-binding protein [K02040]
BJP27_10010: phosphate ABC transporter permease subunit PstC [K02037]
BJP27_15140: phosphate ABC transporter permease [K02037]
BJP27_10005: phosphate ABC transporter, permease protein PstA [K02038]
BJP27_15145: phosphate ABC transporter, permease protein PstA [K02038]
BJP27_10000: phosphate ABC transporter ATP-binding protein [K02036; EC 7.3.2.1]
BJP27_15150: phosphate ABC transporter ATP-binding protein [K02036; EC 7.3.2.1]
BJP27_08315: putative selenate ABC transporter substrate-binding protein [K02044]
BJP27_08325: phosphonate ABC transporter, permease protein PhnE [K02042]
BJP27_08320: phosphonate ABC transporter [K02041; EC 7.3.2.2]
BJP27_04575: amino acid ABC transporter permease [K10015]
BJP27_04570: amino acid ABC transporter permease [K10016]
BJP27_04585: histidine/lysine/arginine/ornithine ABC transporter ATP-binding protein [K10017; EC 7.4.2.1]
BJP27_04565: ABC transporter substrate-binding protein [K10014]
BJP27_18330: amino acid ABC transporter substrate-binding protein [K09969]
BJP27_18335: amino acid ABC transporter permease [K09970]
BJP27_18340: amino acid ABC transporter permease [K09971]
glnQ (BJP27_18345): glutamine ABC transporter ATP-binding protein [K09972; EC 7.4.2.1]
BJP27_01215: cystine ABC transporter substrate-binding protein [K02424]
BJP27_01210: amino acid ABC transporter permease [K10009]
BJP27_01205: L-cystine ABC transporter ATP-binding protein YecC [K10010; EC 7.4.2.1]
BJP27_00630: ABC transporter permease [K01999]
BJP27_16650: branched chain amino acid ABC transporter substrate-binding protein [K01999]
BJP27_20465: leucine ABC transporter subunit substrate-binding protein LivK [K01999]
BJP27_00620: branched-chain amino acid ABC transporter permease [K01997]
BJP27_16655: branched-chain amino acid ABC transporter permease LivH [K01997]
BJP27_20460: branched-chain amino acid ABC transporter permease LivH [K01997]
BJP27_00625: branched-chain amino acid ABC transporter permease [K01998]
BJP27_16660: branched-chain amino acid ABC transporter permease [K01998]
livM (BJP27_20455): high-affinity branched-chain amino acid ABC transporter permease LivM [K01998]
BJP27_00615: ABC transporter ATP-binding protein [K01995]
BJP27_16665: ABC transporter ATP-binding protein [K01995]
livG (BJP27_20450): high-affinity branched-chain amino acid ABC transporter ATP-binding protein LivG [K01995]
BJP27_00635: ABC transporter ATP-binding protein [K01996]
BJP27_16670: ABC transporter ATP-binding protein [K01996]
BJP27_20445: ABC transporter ATP-binding protein [K01996]
BJP27_00550: methionine ABC transporter substrate-binding protein [K02073]
BJP27_00650: methionine ABC transporter substrate-binding protein [K02073]
BJP27_15255: methionine ABC transporter substrate-binding protein [K02073]
BJP27_15260: methionine ABC transporter substrate-binding protein [K02073]
BJP27_00560: ABC transporter permease [K02072]
BJP27_15250: metal ABC transporter permease [K02072]
BJP27_00555: methionine ABC transporter ATP-binding protein [K02071]
BJP27_15245: methionine ABC transporter ATP-binding protein [K02071]
BJP27_01900: urea ABC transporter substrate-binding protein [K11959]
BJP27_11380: urea ABC transporter substrate-binding protein [K11959]
BJP27_01905: urea ABC transporter permease subunit UrtB [K11960]
BJP27_11385: urea ABC transporter permease subunit UrtB [K11960]
BJP27_01910: urea ABC transporter permease subunit UrtC [K11961]
BJP27_11390: urea ABC transporter permease subunit UrtC [K11961]
BJP27_01915: urea ABC transporter ATP-binding protein UrtD [K11962]
BJP27_11395: urea ABC transporter ATP-binding protein UrtD [K11962]
BJP27_01920: urea ABC transporter ATP-binding subunit UrtE [K11963]
BJP27_11400: urea ABC transporter ATP-binding subunit UrtE [K11963]
BJP27_13160: ABC transporter substrate-binding protein [K12368]
BJP27_20595: ABC transporter substrate-binding protein [K12368]
BJP27_20600: ABC transporter substrate-binding protein [K12368]
BJP27_20605: ABC transporter substrate-binding protein [K12368]
BJP27_20585: peptide ABC transporter permease [K12369]
BJP27_20580: dipeptide ABC transporter permease DppC [K12370]
dppD (BJP27_20575): dipeptide ABC transporter ATP-binding protein DppD [K12371]
BJP27_20570: dipeptide ABC transporter ATP-binding protein [K12372]
BJP27_05250: Fe2+-enterobactin ABC transporter substrate-binding protein [K23185]
BJP27_07790: ABC transporter substrate-binding protein [K25286]
BJP27_05260: ABC transporter permease [K23186]
BJP27_07795: iron ABC transporter permease [K23186]
BJP27_05265: iron ABC transporter permease [K23187]
BJP27_07800: hypothetical protein [K23187]
fecE (BJP27_05270): iron-dicitrate transporter ATP-binding subunit [K23188; EC 7.2.2.17, 7.2.2.-]
fecE (BJP27_07805): iron-dicitrate transporter ATP-binding subunit [K23188; EC 7.2.2.17, 7.2.2.-]
BJP27_05385: hypothetical protein [K23227]
BJP27_05390: Fe3+-hydroxamate ABC transporter permease FhuB [K23228]
BJP27_05345: iron-hydroxamate transporter ATP-binding subunit [K10829; EC 7.2.2.16]
BJP27_13045: zinc ABC transporter substrate-binding protein [K09815]
BJP27_13060: zinc ABC transporter permease [K09816]
BJP27_13055: zinc ABC transporter ATP-binding protein ZnuC [K09817; EC 7.2.2.20]
BJP27_13525: sugar ABC transporter permease [K09690]
BJP27_13520: sugar ABC transporter ATP-binding protein [K09691; EC 7.5.2.14]
BJP27_08200: multidrug ABC transporter substrate-binding protein [K09808]
BJP27_08210: ABC transporter permease [K09808]
BJP27_08205: lipoprotein releasing system, ATP-binding protein [K09810; EC 7.6.2.-]
BJP27_04800: heme exporter protein CcmD [K02196]
BJP27_04805: heme ABC transporter permease [K02195]
BJP27_04810: heme exporter protein CcmB [K02194]
BJP27_04815: heme ABC transporter ATP-binding protein CcmA [K02193; EC 7.6.2.5]
BJP27_19760: LPS export ABC transporter permease LptF [K07091]
BJP27_19765: LPS export ABC transporter permease LptG [K11720]
BJP27_20750: LPS export ABC transporter ATP-binding protein [K06861; EC 7.5.2.5]
BJP27_17650: cell division protein FtsX [K09811]
BJP27_17645: cell division ATP-binding protein FtsE [K09812]
BJP27_19000: lipid A export permease/ATP-binding protein MsbA [K11085; EC 7.5.2.6]
BJP27_20110: multidrug ABC transporter permease [K18889]
BJP27_20115: ABC transporter [K18890]
BJP27_09200: peptidase C39 [K11004]
BJP27_04310: multidrug ABC transporter ATP-binding protein [K18893]
BJP27_15955: peptidase [K12536]
BJP27_05375: cyclic peptide transporter [K06160]
BJP27_01660: ABC transporter ATP-binding protein [K02471]
BJP27_20625: ABC transporter ATP-binding protein [K02471]

Name of this pathway: ABC transporters - Pseudomonas oryzihabitans PRS08-11306
KEGG pathway ppsl02010
Class: Environmental Information Processing > Membrane transport
